MapMan bin: Cell wall organisation > lignin > monolignol conjugation and polymerization > lignin peroxidase
Species: Cucumis sativus
Database: MapMan bin assignment (MapMan store resource 536)
Identifier: 21.6.2.3
Parent bin: Cell wall organisation > lignin > monolignol conjugation and polymerization

Genes assigned to this bin (2):
- csav3_4g005430
- csav3_6g046710
